EMBL GEMs Arthrobacter alpinus R3 8: Lipids
Organism: Arthrobacter alpinus R3 8
5 reactions and 4 genes.
The model file names no subsystems; reactions are grouped by the subsystem or pathway that their identifiers have in BiGG, VMH, KEGG or MetaCyc, so a group may be only a fragment of its pathway.

reaction | equation | compartment | EC | gene rule | PMID
ACACT5r_1: Acetyl CoA C acyltransferase  decanoyl CoA | Acetyl-CoA + Decanoyl CoA ⇌ 3-Oxododecanoyl-CoA + CoA | cytosol | 2.3.1.16 | - | -
ACACT6r_1: Acetyl CoA C acyltransferase  dodecanoyl CoA | Acetyl-CoA + Dodecanoyl CoA n C120CoA ⇌ 3-Oxotetradecanoyl-CoA + CoA | cytosol | - | - | -
ACOAD4_1: Acyl CoA dehydrogenase  decanoyl CoA | NAD+ + Decanoyl CoA ⇌ Trans-Dec-2-enoyl-CoA + H+ + NADH | cytosol | 1.1.1, 1.3.99.3 | WP_062007305.1 or WP_062007315.1 | -
ACOAD5_1: Acyl CoA dehydrogenase  dodecanoyl CoA | NAD+ + Dodecanoyl CoA n C120CoA ⇌ H+ + NADH + Trans Dodec 2 enoyl CoA | cytosol | - | WP_062007305.1 or WP_062007315.1 | -
KAS2: B-ketoacyl synthetase (n-C14:0) | Acetyl-CoA + 17 H+ + 6 Malonyl-CoA + 12 NADPH → 6 CO2 + 7 CoA + 5 H2O + 12 NADP+ + Tetradecanoate (n-C14:0) | cytosol | 2.3.1.41 | WP_062006973.1 and WP_062006996.1 | -